Pathway: RNA degradation - Styela clava (leathery sea squirt)
KEGG pathway sclv03018
Organism: Styela clava (leathery sea squirt) (Eukaryotes > Animals > other Chordates > Tunicates)
Derived from the reference map by orthology, which does not show that the pathway is active here.
Class: Genetic Information Processing > Folding, sorting and degradation

Interactions and regulation (reference wiring, genes placed by orthology)
* Key: -> activation, -| inhibition, => induced expression, =| repressed expression, --- binding, -+- dissociation, ..> indirect effect, -/- lost interaction, ... state change.
* 120343959 [PAN2] --- 120332272 [PAN3]
* 120335228 [PABPC] --- 120340577 [TOB]
* 120335228 [PABPC] -> 120332272 [PAN3] (binding/association)
* 120335228 [PABPC] -> 120340569 [CNOT7_8]

Genes
* 120329318: exosome complex component CSL4-like [K07573]
* 120344299: exosome complex component RRP4-like [K03679]
* 120328955: exosome complex component RRP40-like [K03681]
* 120334736: exosome complex component RRP43-like [K12586]
* 120338527: exosome complex component MTR3-like [K12587]
* 120346160: exosome complex component RRP42-like [K12589]
* 120346480: exosome complex component RRP41-like [K11600]
* 120326355: exosome complex component RRP46-like [K12590]
* 120342491: exosome complex component RRP45-like [K03678]
* 120325915: exosome complex exonuclease RRP44-like isoform X1 [K12585; EC 3.1.13.-]
* 120332629: exosome component 10-like [K12591; EC 3.1.13.-]
* 120342273: nuclear nucleic acid-binding protein C1D-like [K12592]
* 120325908: M-phase phosphoprotein 6-like [K12593]
* 120332273: terminal nucleotidyltransferase 4B-like [K03514; EC 2.7.7.19]
* 120347099: exosome RNA helicase MTR4-like [K12598; EC 5.6.2.6]
* 120345184: helicase SKI2W-like [K12599; EC 5.6.2.6]
* 120333975: tetratricopeptide repeat protein 37-like [K12600]
* 120341412: WD repeat-containing protein 61-like [K12602]
* 120347320: CCR4-NOT transcription complex subunit 6-like [K12603; EC 3.1.13.4]
* 120337726: CCR4-NOT transcription complex subunit 1-like [K12604]
* 120331657: CCR4-NOT transcription complex subunit 2-like [K12605]
* 120344184: CCR4-NOT transcription complex subunit 3-like [K12580]
* 120331164: uncharacterized protein LOC120331164 [K10643; EC 2.3.2.27]
* 120340569: CCR4-NOT transcription complex subunit 7-like [K12581]
* 120327518: CCR4-NOT transcription complex subunit 9 [K12606]
* 120345712: CCR4-NOT transcription complex subunit 10-like [K12607]
* 120344985: ATP-dependent DNA/RNA helicase DHX36-like [K14442; EC 5.6.2.6]
* 120326438: poly(A)-specific ribonuclease PARN-like [K01148; EC 3.1.13.4]
* 120340577: uncharacterized protein LOC120340577 [K14443]
* 120335228: polyadenylate-binding protein 4-like [K13126]
* 120343959: PAN2-PAN3 deadenylation complex catalytic subunit PAN2-like [K12571; EC 3.1.13.4]
* 120332272: PAN2-PAN3 deadenylation complex subunit pan3-like [K12572]
* 120341677: mRNA-decapping enzyme 1B-like [K12611; EC 3.-.-.-]
* 120345531: m7GpppN-mRNA hydrolase-like [K12613; EC 3.6.1.62]
* 120326159: probable ATP-dependent RNA helicase DDX6 [K12614; EC 5.6.2.7]
* 120326161: LOW QUALITY PROTEIN: probable ATP-dependent RNA helicase DDX6 [K12614; EC 5.6.2.7]
* 120326041: enhancer of mRNA-decapping protein 3-like [K12615]
* 120332444: enhancer of mRNA-decapping protein 4-like isoform X1 [K12616]
* 120340219: protein PAT1 homolog 1-like [K12617]
* 120342282: 5'-3' exoribonuclease 1-like isoform X1 [K12618; EC 3.1.13.-]
* 120336325: 5'-3' exoribonuclease 2-like [K12619; EC 3.1.13.-]
* 120345345: U8 snoRNA-decapping enzyme-like [K16855; EC 3.6.1.62, 3.6.1.64]
* 120332652: U6 snRNA-associated Sm-like protein LSm1 [K12620]
* 120330132: U6 snRNA-associated Sm-like protein LSm3 [K12622]
* 120332382: U6 snRNA-associated Sm-like protein LSm4 [K12623]
* 120332719: U6 snRNA-associated Sm-like protein LSm4 [K12623]
* 120329408: U6 snRNA-associated Sm-like protein LSm5 [K12624]
* 120340894: U6 snRNA-associated Sm-like protein LSm8 [K12627]
* 120328239: alpha-enolase-like [K01689; EC 4.2.1.11]
* 120338191: ATP-dependent 6-phosphofructokinase, platelet type-like isoform X1 [K00850; EC 2.7.1.11]
* 120342241: ATP-dependent 6-phosphofructokinase, muscle type-like [K00850; EC 2.7.1.11]
* 120327887: stress-70 protein, mitochondrial-like [K04043]
* 120335747: heat shock protein 60A-like [K04077; EC 5.6.1.7]
